Fatty acid metabolism in Crocuta crocuta

Class: Lipid metabolism. Proteins placed by automatic annotation (unreviewed entries).

Member: palmitoyl-CoA hydrolase (EC 3.1.2.2). Genes: Acot11 (FOF47_R09065, A0A6G1ADQ8)
  hexadecanoyl-CoA + H2O = hexadecanoate + CoA + H(+) [RHEA:16645]
  tetradecanoyl-CoA + H2O = tetradecanoate + CoA + H(+) [RHEA:40119]
  dodecanoyl-CoA + H2O = dodecanoate + CoA + H(+) [RHEA:30135]
  butanoyl-CoA + H2O = butanoate + CoA + H(+) [RHEA:40111]
Member: unspecific monooxygenase (EC 1.14.14.1). Genes: Cyp2e1 (FOF47_R17038, A0A6G1AZY0)
  an organic molecule + reduced [NADPH--hemoprotein reductase] + O2 = an alcohol + oxidized [NADPH--hemoprotein reductase] + H2O + H(+) [RHEA:17149]
  (5Z,8Z,11Z,14Z,17Z)-eicosapentaenoate + reduced [NADPH--hemoprotein reductase] + O2 = 19-hydroxy-(5Z,8Z,11Z,14Z,17Z)-eicosapentaenoate + oxidized [NADPH--hemoprotein reductase] + H2O + H(+) [RHEA:39787]
  (5Z,8Z,11Z)-eicosatrienoate + reduced [NADPH--hemoprotein reductase] + O2 = 19-hydroxy-(5Z,8Z,11Z)-eicosatrienoate + oxidized [NADPH--hemoprotein reductase] + H2O + H(+) [RHEA:50076]
  dodecanoate + reduced [NADPH--hemoprotein reductase] + O2 = 11-hydroxydodecanoate + oxidized [NADPH--hemoprotein reductase] + H2O + H(+) [RHEA:39751]
  (4Z,7Z,10Z,13Z,16Z,19Z)-docosahexaenoate + reduced [NADPH--hemoprotein reductase] + O2 = 21-hydroxy-(4Z,7Z,10Z,13Z,16Z,19Z)-docosahexaenoate + oxidized [NADPH--hemoprotein reductase] + H2O + H(+) [RHEA:50088]
  tetradecanoate + reduced [NADPH--hemoprotein reductase] + O2 = 13-hydroxytetradecanoate + oxidized [NADPH--hemoprotein reductase] + H2O + H(+) [RHEA:50096]
Other members. Genes: Tmem189 (FOF47_R21128, A0A6G1AGH2)
